L-proline biosynthesis in Antrostomus carolinensis

Class: Amino-acid biosynthesis. Proteins placed by automatic annotation (unreviewed entries).

Sub-pathway: L-glutamate 5-semialdehyde from L-ornithine
Step 1 of 1: ornithine aminotransferase (EC 2.6.1.13). Genes: N321_04999 (A0A094KL24)
  a 2-oxocarboxylate + L-ornithine = L-glutamate 5-semialdehyde + an L-alpha-amino acid [RHEA:13877]
  L-ornithine + 2-oxoglutarate = L-glutamate 5-semialdehyde + L-glutamate [RHEA:25160]
